One subsystem of 188915.3 (emmamglass/ProbioticsAndWomensHealth), a genome-scale metabolic model of Mycobacterium engbaekii: 7 reactions and 8 genes.
The model file names no subsystems; reactions are grouped by the subsystem or pathway that their identifiers have in BiGG, VMH, KEGG or MetaCyc, so a group may be only a fragment of its pathway.
The model names genes by KEGG entries, such as cdo:CDOO_09020. These are probably homologs, not this organism's own genes.

- OPC4-CoA + FAD <=> trans-2-Enoyl-OPC4-CoA + FADH2 in the cytosol. rxn07686 (EC 1.3.3.6), encoded by cdo:CDOO_09020 or mhib:MHIB_10270.
- OPC8-CoA + FAD <=> trans-2-Enoyl-OPC8-CoA + FADH2 in the cytosol. rxn07678 (EC 1.3.3.6), encoded by cdo:CDOO_09020 or mhib:MHIB_10270.
- OPC6-CoA + FAD <=> trans-2-Enoyl-OPC6-CoA + FADH2 in the cytosol. rxn07682 (EC 1.3.3.6), encoded by cdo:CDOO_09020 or mhib:MHIB_10270.
- (+)-7-Isojasmonic acid CoA + Acetyl-CoA <=> 3-Oxo-OPC4-CoA + CoA in the cytosol. rxn07689 (EC 2.3.1.16), encoded by mhib:MHIB_28120 or mhib:MHIB_02450 or mhib:MHIB_06490 or mhib:MHIB_00830 or mhib:MHIB_00840.
- OPC6-CoA + Acetyl-CoA <=> 3-Oxo-OPC8-CoA + CoA in the cytosol. rxn07681 (EC 2.3.1.16), encoded by mhib:MHIB_28120 or mhib:MHIB_02450 or mhib:MHIB_06490 or mhib:MHIB_00830 or mhib:MHIB_00840.
- OPC4-CoA + Acetyl-CoA <=> 3-Oxo-OPC6-CoA + CoA in the cytosol. rxn07685 (EC 2.3.1.16), encoded by mhib:MHIB_28120 or mhib:MHIB_02450 or mhib:MHIB_06490 or mhib:MHIB_00830 or mhib:MHIB_00840.
- Jasmonate + S-Adenosyl-L-methionine <=> Methyl jasmonate + S-Adenosyl-homocysteine in the cytosol. S-adenosyl-L-methionine:jasmonate O-methyltransferase (EC 2.1.1.141), encoded by syg:sync_1445.

Genes: cdo:CDOO_09020, mhib:MHIB_10270, mhib:MHIB_28120, mhib:MHIB_02450, mhib:MHIB_06490, mhib:MHIB_00830, mhib:MHIB_00840, syg:sync_1445

Subsystem: alpha-Linolenic acid metabolism